Inorganic Ion Transport and Metabolism in Colwellia chukchiensis CGMCC1 9127
Subsystem of EMBL GEMs Colwellia chukchiensis CGMCC1 9127, a genome-scale metabolic model of Colwellia chukchiensis CGMCC1 9127. It holds 33 reactions and 24 genes.
The model file names no subsystems; reactions are grouped by the subsystem or pathway that their identifiers have in BiGG, VMH, KEGG or MetaCyc, so a group may be only a fragment of its pathway.

- Calcium [cytosol] + Sodium [periplasm] ⇌ Sodium [cytosol] + Calcium [periplasm]. Calcium / sodium antiporter (1:1), encoded by WP_085284384.1.
- H+ [cytosol] + 2 Chloride [periplasm] → 2 Chloride [cytosol] + H+ [periplasm]. Chloride transport out via proton antiport (2:1) (periplasm), no gene assigned.
- Co2+ [cytosol] + H+ [periplasm] → H+ [cytosol] + Co2+ [periplasm]. Cobalt (Co+2) transport out via proton antiport (periplasm), encoded by WP_074498702.1 or WP_085283946.1 or WP_085286036.1.
- 4 Cu+ + 4 H+ + O2 → 4 Cu2+ + 2 H2O in the periplasm. Cuprous Oxidase (Cu+1) (EC 1.16.3), encoded by WP_085286026.1.
- Cu2+ [periplasm] → Cu2+ [cytosol]. Copper transport in via permease (no H+), no gene assigned.
- ATP [cytosol] + H2O [cytosol] + Fe-enterobactin [periplasm] → ADP [cytosol] + Fe-enterobactin [cytosol] + H+ [cytosol] + Phosphate [cytosol]. Fe-enterobactin transport via ABC system (periplasm) (EC 3.6.3.34), no gene assigned.
- 2 Fe-enterobactin + Reduced riboflavin → 2 Enterochelin + 2 Fe2+ + 2 H+ + Riboflavin in the cytosol. Fe-enterobactin reduction (Fe(III)-unloading), no gene assigned.
- Fe2+ [cytosol] + H+ [periplasm] → H+ [cytosol] + Fe2+ [periplasm]. Iron (Fe+2) transport out via proton antiport (periplasm), encoded by WP_085283946.1.
- ATP [cytosol] + H2O [cytosol] + Fe2+ [periplasm] → ADP [cytosol] + Fe2+ [cytosol] + H+ [cytosol] + Phosphate [cytosol]. Iron (II) transport via ABC system (periplasm), encoded by WP_085285946.1 or WP_085286104.1.
- 4 Fe2+ + 4 H+ + O2 → 4 Fe3+ + 2 H2O in the periplasm. Ferroxidase (EC 1.16.3.1), encoded by WP_085286026.1.
- ATP [cytosol] + H2O [cytosol] + Fe3+ [periplasm] → ADP [cytosol] + Fe3+ [cytosol] + H+ [cytosol] + Phosphate [cytosol]. Iron (III) transport via ABC system (periplasm to cytoplasm) (EC 3.6.3.30), encoded by WP_085284467.1 and WP_085284468.1 and WP_085284469.1.
- Enterochelin [periplasm] + H+ [periplasm] → H+ [cytosol] + Enterochelin [extracellular space]. Enterochelin transport (secretion periplasm), encoded by WP_085283779.1.
- Reduced riboflavin + 2 Ferrioxamine-B-fe → 2 Fe2+ + 2 H+ + Riboflavin + 2 Ferrioxamine-B in the cytosol. Ferrioxamine Fe III reduction and offloading, no gene assigned.
- ATP [cytosol] + H2O [cytosol] + Magnesium [periplasm] → ADP [cytosol] + H+ [cytosol] + Magnesium [cytosol] + Phosphate [cytosol]. Magnesium (Mg+2) ABC transporter (ubtake, periplasm) (EC 3.6.3.2), encoded by WP_085284787.1.
- Mn2+ [cytosol] + H+ [periplasm] → H+ [cytosol] + Mn2+ [periplasm]. Manganese (Mn+2) transport out via proton antiport (periplasm), encoded by WP_074498702.1 or WP_085283946.1 or WP_085286036.1.
- ATP [cytosol] + H2O [cytosol] + Molybdate [periplasm] → ADP [cytosol] + H+ [cytosol] + Molybdate [cytosol] + Phosphate [cytosol]. Molybdate transport via ABC system (periplasm) (EC 3.6.3.29), no gene assigned.
- 2 Sodium [cytosol] + 3 H+ [periplasm] → 3 H+ [cytosol] + 2 Sodium [periplasm]. Sodium proton antiporter (H:NA is 1.5) (periplasm), encoded by WP_085286102.1.
- Sodium [cytosol] + 2 H+ [periplasm] → 2 H+ [cytosol] + Sodium [periplasm]. Sodium proton antiporter (H:NA is 2) (periplasm), encoded by WP_085282731.1.
- Sodium [cytosol] + H+ [periplasm] → H+ [cytosol] + Sodium [periplasm]. Sodium transport out via proton antiport (cytoplasm to periplasm), encoded by WP_085284928.1 or WP_085285242.1.
- Ammonium [periplasm] ⇌ Ammonium [cytosol]. Ammonia reversible transport (periplasm), spontaneous (no gene).
- Nickel [cytosol] + H+ [periplasm] → H+ [cytosol] + Nickel [periplasm]. Nickle (Ni+2) transport out via proton antiport (periplasm), encoded by WP_074498702.1 or WP_085283946.1 or WP_085286036.1.
- Nitric oxide [periplasm] ⇌ Nitric oxide [cytosol]. NO transport (diffusion), spontaneous (no gene).
- O2 [periplasm] ⇌ O2 [cytosol]. O2 transport via diffusion (periplasm), spontaneous (no gene).
- ATP [cytosol] + H2O [cytosol] + Phosphate [periplasm] → ADP [cytosol] + H+ [cytosol] + 2 Phosphate [cytosol]. Phosphate transport via ABC system (uptake, periplasm) (EC 3.6.3.27), encoded by WP_085283703.1 and WP_085283714.1 and WP_085283716.1 and WP_085283910.1.
- ATP [cytosol] + H2O [cytosol] + Salmochelin-S4-Fe-III [periplasm] → ADP [cytosol] + H+ [cytosol] + Phosphate [cytosol] + Salmochelin-S4-Fe-III [cytosol]. Salmochelin S4 Fe III transport via ABC system periplasm, no gene assigned.
- Reduced riboflavin + 2 Salmochelin-S4-Fe-III → 2 Fe2+ + 2 H+ + Riboflavin + 2 Salmochelin-S4 in the cytosol. Salmochelin S4 Fe III reduction Fe III unloading, no gene assigned.
- H+ [periplasm] + Salmochelin-S4 [periplasm] → H+ [cytosol] + Salmochelin-S4 [extracellular space]. Salmochelin S4 transport secretion periplasm, no gene assigned.
- H+ [periplasm] + Sulfate [periplasm] → H+ [cytosol] + Sulfate [cytosol]. Sulfate transport in via proton symport (periplasm to cytoplasm), no gene assigned.
- Zinc [cytosol] + H+ [periplasm] → H+ [cytosol] + Zinc [periplasm]. Zinc (Zn+2) transport out via proton antiport (periplasm), encoded by WP_074498702.1 or WP_085283946.1 or WP_085286036.1.
- Cadmium [cytosol] + H+ [periplasm] → H+ [cytosol] + Cadmium [periplasm]. Cadmium (Cd+2) transport out via proton antiport (periplasm), encoded by WP_074498702.1 or WP_085283946.1 or WP_085286036.1.
- Cadmium [periplasm] → Cadmium [cytosol]. Cadmium (+2) transport in via permease (no H+), no gene assigned.
- H+ [periplasm] + Potassium [periplasm] → H+ [cytosol] + Potassium [cytosol]. Potassium transport in via proton symport (periplasm), encoded by WP_085285221.1 or (WP_085282809.1 and WP_085285221.1) or (WP_085285220.1 and WP_085285221.1) or (WP_085282809.1 and WP_085285220.1 and WP_085285221.1).
- Potassium [cytosol] + H+ [periplasm] → H+ [cytosol] + Potassium [periplasm]. Potassium transport out via proton antiport (periplasm), encoded by WP_085284928.1 or WP_085285539.1.

Genes: WP_085284384.1, WP_074498702.1, WP_085283946.1, WP_085286036.1, WP_085286026.1, WP_085285946.1, WP_085286104.1, WP_085284467.1, WP_085284468.1, WP_085284469.1, WP_085283779.1, WP_085285221.1, WP_085282809.1, WP_085285220.1, WP_085284928.1, WP_085285539.1, WP_085284787.1, WP_085286102.1, WP_085282731.1, WP_085285242.1, WP_085283703.1, WP_085283714.1, WP_085283716.1, WP_085283910.1